Regulon: LOC106294742 targets
Species: Brassica oleracea
Database: PlantRegMap

Genes with the motif in their promoter (706):
LOC106308472 LOC106304004 LOC106330501 LOC106336399 LOC106324459 LOC106325813 LOC106301015 LOC106312716 LOC106318396 TRNAG-CCC LOC106313892 LOC106298004 LOC106337657 LOC106336344 LOC106343892 LOC106319313 LOC106293824 LOC106345068 LOC106317596 LOC106333488 LOC106332117 LOC106318189 LOC106311999 LOC106297092 LOC106298960
LOC106320201 LOC106297695 LOC106313331 LOC106313559 LOC106323681 LOC106315931 LOC106316078 LOC106308210 LOC106297505 LOC106330448 LOC106342325 LOC106337769 LOC106310425 LOC106297252 LOC106343290 LOC106336953 LOC106323414 LOC106300149 LOC106301287 LOC106307653 LOC106301943 TRNAV-UAC LOC106332277 LOC106306226 LOC106300793
LOC106302191 LOC106333830 LOC106292331 LOC106340872 LOC106294564 LOC106308072 LOC106330568 LOC106323178 LOC106332583 LOC106296261 LOC106305285 LOC106297060 LOC106321254 LOC106326745 LOC106292805 LOC106321564 LOC106301367 LOC106305202 LOC106330791 LOC106338515 LOC106337552 LOC106317732 LOC106322440 LOC106312266 LOC106335282
LOC106315311 LOC106338394 LOC106338345 LOC106298131 LOC106320629 LOC106334878 LOC106319700 LOC106294927 LOC106333189 LOC106327661 LOC106294015 LOC106297412 LOC106326929 LOC106305184 LOC106307194 LOC106333056 LOC106305377 LOC106336485 LOC106328432 LOC106300595 LOC106316821 LOC106327331 LOC106336179 LOC106316217 LOC106307983
LOC106306026 LOC106336581 LOC106336848 LOC106297400 LOC106312908 LOC106297581 LOC106308091 LOC106340690 LOC106316733 LOC106320005 LOC106332882 LOC106336097 LOC106301474 LOC106293230 LOC106310561 LOC106342137 LOC106301268 LOC106308557 LOC106317013 LOC106297872 LOC106312430 LOC106310457 TRNAS-AGA LOC106304525 LOC106296989
LOC106320344 LOC106326187 LOC106339070 LOC106318433 LOC106344024 LOC106316088 LOC106292816 LOC106315642 LOC106343463 LOC106295825 LOC106302752 LOC106331405 LOC106334935 LOC106299264 LOC106318579 LOC106328998 LOC106327633 LOC106313951 LOC106326496 LOC106340436 LOC106341129 LOC106333370 LOC106325409 LOC106307878 LOC106296900
LOC106341036 LOC106339326 LOC106337512 LOC106306098 LOC106292650 LOC106330608 LOC106325532 LOC106313378 LOC106322805 LOC106323392 LOC106305793 LOC106303802 LOC106343582 LOC106304267 LOC106330797 LOC106295096 LOC106308885 LOC106333464 LOC106333652 LOC106319866 LOC106293619 LOC106307155 LOC106334250 LOC106311787 LOC106300977
LOC106298645 LOC106344602 LOC106344267 LOC106313368 TRNAR-CCU LOC106295204 LOC106345021 LOC106295663 LOC106296456 LOC106309993 LOC106309810 LOC106304427 LOC106325734 LOC106298854 LOC106324293 LOC106334326 LOC106302466 LOC106308303 LOC106302045 LOC106306096 LOC106300994 LOC106327392 LOC106297754 LOC106319066 LOC106298239
LOC106320480 LOC106320270 LOC106326476 LOC106314136 LOC106305616 LOC106311434 LOC106342582 LOC106343669 LOC106306165 LOC106293190 LOC106337199 LOC106332660 LOC106338365 LOC106293679 LOC106345014 LOC106331224 LOC106342551 LOC106312758 LOC106301472 LOC106334682 LOC106323082 LOC106300506 LOC106328949 LOC106310326 LOC106308216
LOC106325567 LOC106309177 LOC106292438 LOC106292273 LOC106310576 LOC106329107 LOC106324677 LOC106294851 LOC106333819 LOC106330583 LOC106302655 TRNAW-CCA LOC106327838 LOC106329831 LOC106321453 LOC106327870 LOC106295244 LOC106302105 LOC106330724 LOC106335029 LOC106331470 LOC106330657 LOC106305815 LOC106315606 LOC106327016
LOC106303890 LOC106324942 LOC106301792 LOC106324823 LOC106337126 LOC106331640 LOC106307455 LOC106337530 LOC106342417 LOC106331688 LOC106300304 LOC106344709 LOC106297114 LOC106327898 LOC106343331 LOC106338680 LOC106343580 LOC106301923 LOC106299200 LOC106313668 LOC106336541 LOC106336282 LOC106306273 LOC106331510 LOC106308834
LOC106309617 LOC106333003 LOC106302919 LOC106327489 LOC106318150 LOC106335958 LOC106338560 LOC106307542 LOC106301958 LOC106293291 LOC106337553 LOC106305244 TRNAR-ACG LOC106297952 LOC106312994 LOC106331042 LOC106300806 LOC106294313 LOC106326556 LOC106329587 LOC106343567 LOC106335932 LOC106341646 LOC106338671 LOC106292188
LOC106298839 LOC106304310 LOC106316802 LOC106303168 LOC106313247 LOC106318382 LOC106328160 LOC106312761 LOC106296111 LOC106296512 LOC106309357 LOC106317759 LOC106310016 LOC106320693 LOC106297282 LOC106310586 LOC106324347 LOC106299175 LOC106334019 LOC106333511 LOC106322693 LOC106302540 LOC106344443 LOC106340325 LOC106338331
LOC106320841 TRNAH-GUG LOC106330333 LOC106327502 LOC106341053 LOC106304500 LOC106319003 LOC106333291 LOC106343236 LOC106329370 LOC106311373 LOC106312285 LOC106316907 LOC106296749 LOC106316464 LOC106304266 LOC106328896 LOC106294672 LOC106316384 LOC106317138 LOC106303976 LOC106303758 LOC106295841 LOC106303399 LOC106292795
LOC106300403 LOC106298070 LOC106314889 LOC106338592 LOC106297511 LOC106327654 LOC106334760 LOC106303708 LOC106302165 LOC106318610 LOC106341712 LOC106336794 LOC106339259 LOC106302342 LOC106293983 LOC106337478 LOC106294928 LOC106335402 LOC106300019 LOC106302947 LOC106318898 LOC106297084 LOC106313290 LOC106303115 LOC106303994
LOC106331083 LOC106338621 LOC106327943 LOC106328200 LOC106341238 LOC106337569 LOC106296008 LOC106300327 LOC106311942 LOC106331336 LOC106304527 LOC106332555 LOC106314790 LOC106331003 LOC106323960 LOC106339112 LOC106324852 LOC106337903 LOC106315440 LOC106304524 LOC106321156 LOC106308439 LOC106332137 LOC106293290 LOC106298984
LOC106307870 LOC106341200 LOC106293254 LOC106328336 LOC106343400 LOC106332161 LOC106319385 LOC106313415 LOC106315856 LOC106323001 LOC106309597 LOC106321430 LOC106344814 LOC106307074 LOC106306751 LOC106330776 LOC106293314 LOC106325863 LOC106328765 LOC106316235 LOC106341720 LOC106336964 LOC106308495 LOC106328758 LOC106325773
LOC106338412 LOC106324345 LOC106316702 LOC106302965 LOC106320366 LOC106327183 LOC106309836 LOC106308622 LOC106294874 LOC106318992 LOC106339027 LOC106333746 LOC106315169 LOC106309574 LOC106310281 LOC106339255 LOC106306480 LOC106309076 LOC106342156 LOC106318271 LOC106336556 LOC106325740 LOC106320209 LOC106300311 LOC106333919
LOC106311858 LOC106295384 LOC106343360 LOC106320206 LOC106326918 LOC106340602 LOC106308637 LOC106309772 LOC106302835 LOC106330813 LOC106320613 LOC106339420 LOC106320179 LOC106321087 LOC106341517 LOC106339542 LOC106314362 LOC106297516 LOC106309593 LOC106310776 LOC106343800 LOC106335153 LOC106339580 LOC106313784 LOC106301308
LOC106313809 LOC106317378 LOC106308628 LOC106325085 LOC106335532 LOC106343311 LOC106325476 LOC106307703 LOC106321631 LOC106315672 LOC106299473 LOC106305804 LOC106300879 LOC106319603 LOC106312957 LOC106296181 LOC106300601 LOC106295948 LOC106313396 LOC106292352 LOC106302945 LOC106327528 LOC106316463 LOC106316551 LOC106335571
LOC106339688 LOC106327173 LOC106309373 LOC106344585 LOC106293574 LOC106342850 LOC106343596 LOC106344095 LOC106330236 LOC106344891 LOC106320552 LOC106292984 LOC106322673 LOC106335137 LOC106296770 LOC106300507 LOC106310574 LOC106336986 LOC106331082 LOC106303892 LOC106320650 LOC106330199 LOC106341540 LOC106293480 LOC106307473
LOC106304676 LOC106336062 LOC106308570 LOC106341658 LOC106323315 LOC106295815 LOC106335597 LOC106320563 LOC106336757 LOC106339391 LOC106320146 LOC106344728 LOC106344007 LOC106342707 LOC106317166 LOC106328866 LOC106304362 LOC106312074 LOC106317956 LOC106307465 LOC106314354 LOC106319465 LOC106338791 LOC106329052 LOC106317969
LOC106302652 LOC106344526 LOC106299758 LOC106315540 LOC106329443 LOC106306002 LOC106301481 LOC106296320 LOC106309650 LOC106294385 LOC106341617 LOC106295803 LOC106322142 LOC106344372 LOC106339392 LOC106311948 LOC106341746 LOC106313065 LOC106327851 LOC106311597 LOC106343401 LOC106297469 LOC106312493 LOC106304435 LOC106301972
LOC106344754 LOC106296976 LOC106314498 LOC106307537 LOC106294539 LOC106340456 LOC106325314 LOC106298554 LOC106345003 LOC106325233 LOC106332628 LOC106308143 LOC106293857 LOC106338657 LOC106307823 LOC106331250 LOC106301263 LOC106329071 LOC106294947 LOC106302536 LOC106302896 LOC106314759 LOC106301276 LOC106317133 LOC106338421
LOC106323650 LOC106328478 LOC106308789 LOC106312633 LOC106341158 LOC106330406 LOC106294668 LOC106303950 LOC106343442 LOC106343464 LOC106304591 LOC106300954 LOC106321932 LOC106301607 LOC106311979 LOC106296773 LOC106312690 LOC106335616 LOC106321417 LOC106321252 LOC106305328 LOC106310526 LOC106303349 LOC106314521 LOC106292923
LOC106335977 LOC106293910 LOC106294533 LOC106302026 LOC106330595 LOC106311945 LOC106344852 LOC106314054 LOC106324737 LOC106332163 LOC106319829 LOC106325803 LOC106308679 LOC106324607 LOC106316652 LOC106299887 LOC106320258 LOC106304969 LOC106292610 LOC106299566 LOC106328485 LOC106313515 LOC106316208 LOC106322731 LOC106336925
LOC106309465 LOC106327562 LOC106324429 LOC106321592 LOC106340399 LOC106298045 LOC106333496 LOC106306333 LOC106340858 LOC106318210 LOC106341639 TRNAM-CAU LOC106328566 LOC106334615 LOC106342751 LOC106319710 LOC106329230 LOC106343966 LOC106295588 LOC106320775 LOC106325761 LOC106315156 LOC106311510 LOC106324914 LOC106296921
LOC106324681 LOC106342367 LOC106322483 LOC106333744 LOC106310792 LOC106335435 LOC106307921 LOC106310166 LOC106330069 LOC106333575 LOC106324128 LOC106309750 LOC106344527 LOC106315221 LOC106304455 LOC106298531 LOC106323005 LOC106314397 LOC106333696 LOC106331384 LOC106337750 LOC106328381 LOC106306444 LOC106322939 LOC106314843
LOC106300599 LOC106325157 LOC106301971 LOC106306427 LOC106310008 LOC106319223
